A KEGG organism pathway
Organism: Ornithobacterium rhinotracheale DSM 15997 (Prokaryotes > Bacteria > Bacteroidota > Ornithobacterium)
The steps and any description are KEGG's general ones. This genome's genes are matched to them by orthology.

[Reaction sequence 1]
1) Pyruvate => (S)-2-Acetolactate. (S)-2-Acetolactate + CO2 <=> 2 Pyruvate (R00226, EC 2.2.1.6). Catalysed by acetolactate synthase I/II/III large subunit: Ornrh_1581; acetolactate synthase I/III small subunit: Ornrh_1582.
2) (S)-2-Acetolactate <=> 3-Hydroxy-3-methyl-2-oxobutanoic acid (R05071, EC 1.1.1.86). Catalysed by ketol-acid reductoisomerase: Ornrh_1583.
3) 3-Hydroxy-3-methyl-2-oxobutanoic acid <=> (R)-2,3-Dihydroxy-3-methylbutanoate. (R)-2,3-Dihydroxy-3-methylbutanoate + NADP+ <=> 3-Hydroxy-3-methyl-2-oxobutanoic acid + NADPH + H+ (R04440, EC 1.1.1.86). Catalysed by ketol-acid reductoisomerase: Ornrh_1583.
  Alternative to steps 2-3: (S)-2-Acetolactate => (R)-2,3-Dihydroxy-3-methylbutanoate. (R)-2,3-Dihydroxy-3-methylbutanoate + NADP+ <=> (S)-2-Acetolactate + NADPH + H+ (R04439, EC 1.1.1.86). Catalysed by ketol-acid reductoisomerase: Ornrh_1583.
4) (R)-2,3-Dihydroxy-3-methylbutanoate => 3-Methyl-2-oxobutanoic acid. (R)-2,3-Dihydroxy-3-methylbutanoate <=> 3-Methyl-2-oxobutanoic acid + H2O (R04441, EC 4.2.1.9). Catalysed by dihydroxy-acid dehydratase: Ornrh_1580.
5) 3-Methyl-2-oxobutanoic acid => L-Valine. L-Valine + 2-Oxoglutarate <=> 3-Methyl-2-oxobutanoic acid + L-Glutamate (R01214, EC 2.6.1.42). Catalysed by branched-chain amino acid aminotransferase: Ornrh_1497, Ornrh_2283.
6) New starting compound: 2-Oxobutanoate => (S)-2-Aceto-2-hydroxybutanoate. Pyruvate + 2-Oxobutanoate <=> (S)-2-Aceto-2-hydroxybutanoate + CO2 (R08648, EC 2.2.1.6). Catalysed by acetolactate synthase I/II/III large subunit: Ornrh_1581; acetolactate synthase I/III small subunit: Ornrh_1582.
7) (S)-2-Aceto-2-hydroxybutanoate <=> (R)-3-Hydroxy-3-methyl-2-oxopentanoate (R05069, EC 1.1.1.86). Catalysed by ketol-acid reductoisomerase: Ornrh_1583.
8) (R)-3-Hydroxy-3-methyl-2-oxopentanoate <=> (R)-2,3-Dihydroxy-3-methylpentanoate. (R)-2,3-Dihydroxy-3-methylpentanoate + NADP+ <=> (R)-3-Hydroxy-3-methyl-2-oxopentanoate + NADPH + H+ (R05068, EC 1.1.1.86). Catalysed by ketol-acid reductoisomerase: Ornrh_1583.
9) (R)-2,3-Dihydroxy-3-methylpentanoate => (S)-3-Methyl-2-oxopentanoic acid. (R)-2,3-Dihydroxy-3-methylpentanoate <=> (S)-3-Methyl-2-oxopentanoic acid + H2O (R05070, EC 4.2.1.9). Catalysed by dihydroxy-acid dehydratase: Ornrh_1580.
10) (S)-3-Methyl-2-oxopentanoic acid => L-Isoleucine. L-Isoleucine + 2-Oxoglutarate <=> (S)-3-Methyl-2-oxopentanoic acid + L-Glutamate (R02199, EC 2.6.1.42). Catalysed by branched-chain amino acid aminotransferase: Ornrh_1497, Ornrh_2283.

[Further reactions]
  L-Threonine => 2-Oxobutanoate. L-Threonine <=> 2-Oxobutanoate + Ammonia (R00996, EC 4.3.1.19). Catalysed by threonine dehydratase: Ornrh_1584.
  L-Leucine <=> 4-Methyl-2-oxopentanoate. L-Leucine + 2-Oxoglutarate <=> 4-Methyl-2-oxopentanoate + L-Glutamate (R01090, EC 2.6.1.42). Catalysed by branched-chain amino acid aminotransferase: Ornrh_1497, Ornrh_2283.

The pathway described above: Valine, leucine and isoleucine biosynthesis - Ornithobacterium rhinotracheale DSM 15997
KEGG pathway orh00290
Class: Metabolism > Amino acid metabolism

[Modules complete in this genome]
  Valine/isoleucine biosynthesis, pyruvate => valine / 2-oxobutanoate => isoleucine (M00019)
  Isoleucine biosynthesis, threonine => 2-oxobutanoate => isoleucine (M00570)
